Organism: Lotus japonicus
Source: MapMan bin assignment (PLAZA 5.0)

Genes assigned to this bin (8):
Lj1g0024887, Lj1g0026067, Lj2g0017922, Lj3g0012881, Lj4g0026432, Lj5g0025175, Lj6g0001850, LjContig00408g0024042

MapMan bin: Cytoskeleton organisation > microtubular network > microtubule dynamics > microtubule (MT) plus-end-tracking > MT plus-end-tracking protein (EB1)
Identifier: 20.1.5.1.1
Parent bin: Cytoskeleton organisation > microtubular network > microtubule dynamics > microtubule (MT) plus-end-tracking
